# Protein modification > glycosylation > O-linked glycosylation > serine/threonine O-linked glycosylation > O-fucosyltransferase (SPY)

Organism: Phyllostachys edulis
Source: MapMan bin assignment (PLAZA 5.0)

Genes assigned to this bin (2):
- PH02Gene34498
- PH02Gene37638

Identifier: 18.1.2.2.1
Parent bin: Protein modification > glycosylation > O-linked glycosylation > serine/threonine O-linked glycosylation
